Nutrient uptake > metal homeostasis > copper > regulation > copper homeostasis co-regulator (KIN17)
Actinidia chinensis, MapMan bin assignment (PLAZA 5.0)

Identifier: 25.4.3.1.2
Parent bin: Nutrient uptake > metal homeostasis > copper > regulation

Genes assigned to this bin (1):
- Actinidia02952
